Organism: Syntrophus gentianae. Proteins placed by automatic annotation (unreviewed entries).

Member: ribonucleoside-diphosphate reductase (EC 1.17.4.1). Genes: SAMN04489760_12318 (A0A1H7ZG18), SAMN04489760_1257 (A0A1H7ZM05)
  a 2'-deoxyribonucleoside 5'-diphosphate + [thioredoxin]-disulfide + H2O = a ribonucleoside 5'-diphosphate + [thioredoxin]-dithiol [RHEA:23252]

Pathway: DNA replication (genetic information processing) in Syntrophus gentianae.
